RNA processing > RNA surveillance > exosome complex > EXO9 core complex > component RRP42
Punica granatum, MapMan bin assignment (PLAZA 5.0)

Identifier: 16.4.1.1.3
Parent bin: RNA processing > RNA surveillance > exosome complex > EXO9 core complex

Genes assigned to this bin (1):
- PGR044G1809
